One subsystem of Path2Models BMID000000142702, a genome-scale metabolic model of Candidatus Mycoplasma haemominutum 'Birmingham 1': 1 reaction and 1 gene.
The model assigns no subsystems; reactions are grouped by the KEGG pathway of their KEGG reaction, so a group may be only a fragment of its pathway. Arrows are two-way because the pipeline did not curate directions.

reaction | equation | compartment | EC | gene rule | PMID
IMP:L-aspartate ligase (GDP-forming) | H(+) + IMP(2-) + L-aspartate(1-) + GTP <-> 2 H(+) + GDP(2-) + N(6)-(1,2-dicarboxylatoethyl)-AMP(4-) + phosphate | intracellular | 6.3.4.4 | MHM_00670 | -

Subsystem: Alanine, aspartate and glutamate metabolism